CA2: predicted functional interactions
Reactome functional interaction network. Organism: Homo sapiens.

CA2 has a predicted functional interaction (classifier score) with SLC9A1 (0.91).